L-proline biosynthesis in Dehalogenimonas etheniformans

Class: Amino-acid biosynthesis. Proteins placed by automatic annotation (unreviewed entries).

Sub-pathway: L-glutamate 5-semialdehyde from L-glutamate
Step 1 of 2: glutamate 5-kinase (EC 2.7.2.11). Genes: proB (JP09_001360, A0A2P5P8C9)
  L-glutamate + ATP = L-glutamyl 5-phosphate + ADP [RHEA:14877]
Step 2 of 2: glutamate-5-semialdehyde dehydrogenase (EC 1.2.1.41). Genes: proA (JP09_007730, A0A2P5P5Q8)
  L-glutamate 5-semialdehyde + phosphate + NADP(+) = L-glutamyl 5-phosphate + NADPH + H(+) [RHEA:19541]

Sub-pathway: L-proline from L-glutamate 5-semialdehyde
Step 1 of 1: pyrroline-5-carboxylate reductase (EC 1.5.1.2). Genes: proC (JP09_004355, A0A2P5P7T4)
  L-proline + NADP(+) = (S)-1-pyrroline-5-carboxylate + NADPH + 2 H(+) [RHEA:14109]
  L-proline + NAD(+) = (S)-1-pyrroline-5-carboxylate + NADH + 2 H(+) [RHEA:14105]
